Organism: Magnolia biondii
Source: MapMan bin assignment (PLAZA 5.0)

Sensing and signalling (11):
MBI04_g20983_MAGBIO, MBI04_g36019_MAGBIO, MBI05_g23389_MAGBIO, MBI06_g17213_MAGBIO, MBI06_g35213_MAGBIO, MBI08_g32097_MAGBIO, MBI10_g03015_MAGBIO, MBI10_g06739_MAGBIO, MBI12_g21978_MAGBIO, MBI18_g09841_MAGBIO, MBI19_g29225_MAGBIO

Crosslink (DPC) repair (3):
MBI02_g10104_MAGBIO, MBI04_g30799_MAGBIO, MBI16_g46430_MAGBIO

Repair polymerase activities (5):
MBI04_g19381_MAGBIO, MBI15_g34233_MAGBIO, MBI16_g23720_MAGBIO, MBI18_g44288_MAGBIO, MBI18_g45405_MAGBIO

Homologous recombination repair (27):
MBI01_g01349_MAGBIO, MBI01_g11875_MAGBIO, MBI01_g12685_MAGBIO, MBI01_g40597_MAGBIO, MBI02_g25404_MAGBIO, MBI02_g26596_MAGBIO, MBI02_g44100_MAGBIO, MBI03_g13049_MAGBIO, MBI03_g13822_MAGBIO, MBI04_g46411_MAGBIO, MBI05_g07507_MAGBIO, MBI05_g39046_MAGBIO, MBI05_g44690_MAGBIO, MBI07_g06435_MAGBIO, MBI07_g27365_MAGBIO, MBI07_g27366_MAGBIO, MBI09_g27609_MAGBIO, MBI10_g19239_MAGBIO, MBI11_g23277_MAGBIO, MBI13_g01696_MAGBIO, MBI13_g02393_MAGBIO, MBI13_g39328_MAGBIO, MBI14_g12130_MAGBIO, MBI14_g12131_MAGBIO, MBI14_g30584_MAGBIO,
MBI15_g19746_MAGBIO, MBI19_g32770_MAGBIO

Nonhomologous end-joining (NHEJ) repair (9):
MBI11_g28742_MAGBIO MBI19_g38372_MAGBIO MBI16_g47869_MAGBIO MBI07_g22388_MAGBIO MBI12_g10758_MAGBIO MBI07_g00628_MAGBIO MBI16_g21169_MAGBIO MBI16_g10345_MAGBIO MBI18_g30011_MAGBIO

Base excision repair (10):
MBI03_g05117_MAGBIO, MBI09_g09407_MAGBIO, MBI06_g29324_MAGBIO, MBI04_g26647_MAGBIO, MBI15_g24195_MAGBIO, MBI19_g17420_MAGBIO, MBI03_g05116_MAGBIO, MBI18_g03859_MAGBIO, MBI09_g45348_MAGBIO, MBI06_g04552_MAGBIO

Nucleotide excision repair (23):
MBI02_g32399_MAGBIO, MBI03_g33030_MAGBIO, MBI04_g21739_MAGBIO, MBI04_g35068_MAGBIO, MBI04_g36289_MAGBIO, MBI04_g38561_MAGBIO, MBI04_g41820_MAGBIO, MBI04_g44620_MAGBIO, MBI05_g00716_MAGBIO, MBI05_g02398_MAGBIO, MBI07_g16902_MAGBIO, MBI07_g40678_MAGBIO, MBI11_g24569_MAGBIO, MBI12_g10752_MAGBIO, MBI15_g00877_MAGBIO, MBI15_g24176_MAGBIO, MBI16_g23767_MAGBIO, MBI17_g13559_MAGBIO, MBI18_g10584_MAGBIO, MBI18_g17000_MAGBIO, MBI18_g17017_MAGBIO, MBI18_g32210_MAGBIO, MBI19_g34823_MAGBIO

Mismatch repair (4):
MBI19_g17401_MAGBIO, MBI19_g33852_MAGBIO, MBI03_g18676_MAGBIO, MBI18_g09768_MAGBIO

Interstrand crosslink (ICL) repair (2):
MBI05_g14353_MAGBIO, MBI11_g03700_MAGBIO

Photoreactivation (2):
MBI01_g07130_MAGBIO MBI04_g35270_MAGBIO

MapMan bin: DNA damage response
Identifier: 14
Child terms with annotated genes: DNA damage response > DNA damage sensing and signalling (11); DNA damage response > DNA-protein crosslink (DPC) repair (3); DNA damage response > DNA repair polymerase activities (5); DNA damage response > homologous recombination repair (HR) (27); DNA damage response > nonhomologous end-joining (NHEJ) repair (9); DNA damage response > base excision repair (BER) (10); DNA damage response > nucleotide excision repair (NER) (23); DNA damage response > mismatch repair (MMR) (4); DNA damage response > interstrand crosslink (ICL) repair (2); DNA damage response > photoreactivation (2)
